Organism: Musa acuminata
Source: PlantRegMap
Method: promoter scan with the factor's binding motif, no further support

Genes with the motif in their promoter (422):
GSMUA_Achr4G14830_001, GSMUA_Achr10G08520_001, GSMUA_Achr6G14650_001, GSMUA_Achr4G22000_001, GSMUA_Achr9G10280_001, GSMUA_Achr7G27220_001, GSMUA_AchrUn_randomG22620_001, GSMUA_Achr2G18150_001, GSMUA_Achr5G04900_001, GSMUA_Achr1G16700_001, GSMUA_Achr6G19850_001, GSMUA_Achr5G10760_001, GSMUA_Achr6G23210_001, GSMUA_Achr2G16010_001, GSMUA_Achr1G05180_001, GSMUA_Achr9G08750_001, GSMUA_Achr8G19790_001, GSMUA_Achr2G10590_001, GSMUA_Achr2G10820_001, GSMUA_Achr7G02100_001, GSMUA_Achr4G26590_001, GSMUA_Achr7G21730_001, GSMUA_Achr8G10190_001, GSMUA_Achr8G12070_001, GSMUA_Achr10G22920_001,
GSMUA_AchrUn_randomG16160_001, GSMUA_Achr2G21200_001, GSMUA_Achr11G19330_001, GSMUA_Achr10G06010_001, GSMUA_Achr4G28860_001, GSMUA_AchrUn_randomG18270_001, GSMUA_Achr7G07660_001, GSMUA_Achr7G14800_001, GSMUA_Achr7G23830_001, GSMUA_Achr3G06910_001, GSMUA_Achr10G27850_001, GSMUA_Achr2G14840_001, GSMUA_Achr4G13780_001, GSMUA_Achr10G12720_001, GSMUA_Achr7G10180_001, GSMUA_Achr6G32050_001, GSMUA_Achr2G09090_001, GSMUA_Achr4G14440_001, GSMUA_AchrUn_randomG25320_001, GSMUA_Achr3G11960_001, GSMUA_AchrUn_randomG00170_001, GSMUA_Achr2G01790_001, GSMUA_Achr5G13390_001, GSMUA_Achr3G10580_001, GSMUA_Achr2G04000_001,
GSMUA_Achr5G25290_001, GSMUA_Achr2G12330_001, GSMUA_Achr1G26950_001, GSMUA_Achr3G31910_001, GSMUA_Achr1G12700_001, GSMUA_Achr11G22910_001, GSMUA_Achr8G30740_001, GSMUA_Achr7G01230_001, GSMUA_Achr7G17200_001, GSMUA_Achr5G15430_001, GSMUA_Achr10G12590_001, GSMUA_Achr6G27250_001, GSMUA_Achr3G11450_001, GSMUA_Achr7G12740_001, GSMUA_Achr6G25220_001, GSMUA_Achr4G15420_001, GSMUA_Achr7G24510_001, GSMUA_Achr8G24560_001, GSMUA_Achr4G10250_001, GSMUA_Achr8G32190_001, GSMUA_Achr9G09720_001, GSMUA_Achr5G14370_001, GSMUA_Achr8G30020_001, GSMUA_Achr8G03000_001, GSMUA_Achr6G01260_001,
GSMUA_Achr10G08690_001, GSMUA_Achr3G11790_001, GSMUA_Achr7G20050_001, GSMUA_Achr2G02170_001, GSMUA_Achr5G25300_001, GSMUA_Achr6G14730_001, GSMUA_Achr4G26330_001, GSMUA_Achr7G14940_001, GSMUA_Achr11G20940_001, GSMUA_AchrUn_randomG20850_001, GSMUA_Achr4G04590_001, GSMUA_Achr8G29730_001, GSMUA_Achr5G17550_001, GSMUA_Achr2G16220_001, GSMUA_AchrUn_randomG10380_001, GSMUA_Achr4G00440_001, GSMUA_Achr6G08000_001, GSMUA_Achr1G16870_001, GSMUA_Achr4G06570_001, GSMUA_Achr1G15630_001, GSMUA_Achr10G04250_001, GSMUA_AchrUn_randomG24660_001, GSMUA_Achr1G23680_001, GSMUA_Achr3G22670_001, GSMUA_Achr2G08910_001,
GSMUA_Achr4G00290_001, GSMUA_Achr2G04740_001, GSMUA_Achr10G23590_001, GSMUA_Achr7G20870_001, GSMUA_Achr6G31000_001, GSMUA_Achr10G08030_001, GSMUA_Achr6G07480_001, GSMUA_Achr4G13020_001, GSMUA_Achr4G22640_001, GSMUA_Achr8G23940_001, GSMUA_Achr7G19470_001, GSMUA_Achr8G04260_001, GSMUA_Achr1G12980_001, GSMUA_Achr11G24530_001, GSMUA_Achr2G08660_001, GSMUA_Achr3G07100_001, GSMUA_Achr9G02490_001, GSMUA_Achr2G15490_001, GSMUA_Achr1G25780_001, GSMUA_Achr2G15060_001, GSMUA_Achr3G18830_001, GSMUA_Achr7G27210_001, GSMUA_AchrUn_randomG16850_001, GSMUA_Achr6G01770_001, GSMUA_AchrUn_randomG23660_001,
GSMUA_Achr8G17050_001, GSMUA_Achr3G19830_001, GSMUA_Achr2G13480_001, GSMUA_Achr8G24612_001, GSMUA_Achr4G00940_001, GSMUA_Achr2G19650_001, GSMUA_Achr4G21590_001, GSMUA_Achr5G04310_001, GSMUA_AchrUn_randomG18910_001, GSMUA_Achr9G02840_001, GSMUA_Achr1G25490_001, GSMUA_Achr8G06100_001, GSMUA_Achr1G06870_001, GSMUA_Achr5G02370_001, GSMUA_Achr6G29550_001, GSMUA_Achr5G21070_001, GSMUA_Achr7G21000_001, GSMUA_Achr2G22260_001, GSMUA_Achr3G06350_001, GSMUA_Achr8G24550_001, GSMUA_Achr1G22400_001, GSMUA_Achr4G24140_001, GSMUA_Achr3G17190_001, GSMUA_Achr1G09900_001, GSMUA_Achr3G16360_001,
GSMUA_Achr6G17390_001, GSMUA_Achr1G02580_001, GSMUA_Achr11G14210_001, GSMUA_Achr10G26900_001, GSMUA_Achr1G09080_001, GSMUA_Achr7G04250_001, GSMUA_Achr5G17880_001, GSMUA_Achr8G18760_001, GSMUA_Achr8G14300_001, GSMUA_Achr8G32270_001, GSMUA_Achr4G20130_001, GSMUA_Achr6G03740_001, GSMUA_Achr3G10920_001, GSMUA_Achr11G05100_001, GSMUA_Achr3G23962_001, GSMUA_Achr7G24730_001, GSMUA_Achr2G15880_001, GSMUA_Achr7G20490_001, GSMUA_Achr1G05200_001, GSMUA_AchrUn_randomG17210_001, GSMUA_Achr2G08500_001, GSMUA_Achr5G04840_001, GSMUA_Achr3G05310_001, GSMUA_Achr3G24170_001, GSMUA_Achr3G23963_001,
GSMUA_Achr6G09840_001, GSMUA_Achr8G17470_001, GSMUA_Achr6G12540_001, GSMUA_Achr6G20900_001, GSMUA_Achr5G28952_001, GSMUA_Achr10G12890_001, GSMUA_AchrUn_randomG06150_001, GSMUA_Achr6G19930_001, GSMUA_Achr3G02510_001, GSMUA_AchrUn_randomG16150_001, GSMUA_Achr7G02170_001, GSMUA_Achr4G20800_001, GSMUA_Achr4G17870_001, GSMUA_Achr5G11690_001, GSMUA_Achr9G26490_001, GSMUA_AchrUn_randomG15670_001, GSMUA_Achr9G01120_001, GSMUA_Achr11G05730_001, GSMUA_Achr4G22730_001, GSMUA_Achr8G29630_001, GSMUA_Achr9G23700_001, GSMUA_Achr1G00940_001, GSMUA_Achr8G13110_001, GSMUA_Achr1G23890_001, GSMUA_Achr1G19030_001,
GSMUA_Achr11G05090_001, GSMUA_Achr5G29540_001, GSMUA_Achr4G29760_001, GSMUA_Achr4G13990_001, GSMUA_Achr2G20800_001, GSMUA_Achr6G00670_001, GSMUA_Achr5G00610_001, GSMUA_Achr3G05790_001, GSMUA_Achr3G19720_001, GSMUA_Achr11G25430_001, GSMUA_Achr4G03310_001, GSMUA_Achr4G21390_001, GSMUA_Achr1G16520_001, GSMUA_Achr8G19500_001, GSMUA_Achr3G06580_001, GSMUA_Achr1G22090_001, GSMUA_Achr3G19730_001, GSMUA_Achr11G17820_001, GSMUA_AchrUn_randomG13840_001, GSMUA_Achr3G27420_001, GSMUA_Achr2G19920_001, GSMUA_Achr4G15750_001, GSMUA_Achr2G06740_001, GSMUA_Achr6G17310_001, GSMUA_Achr11G01070_001,
GSMUA_Achr10G26100_001, GSMUA_Achr6G31290_001, GSMUA_Achr8G24990_001, GSMUA_Achr2G15220_001, GSMUA_Achr10G09410_001, GSMUA_Achr4G19300_001, GSMUA_Achr1G16400_001, GSMUA_Achr1G02190_001, GSMUA_Achr6G07440_001, GSMUA_Achr10G10480_001, GSMUA_Achr2G02550_001, GSMUA_Achr5G08760_001, GSMUA_Achr1G00110_001, GSMUA_Achr5G01260_001, GSMUA_Achr11G14110_001, GSMUA_Achr4G17010_001, GSMUA_Achr6G09450_001, GSMUA_Achr8G13600_001, GSMUA_Achr10G15550_001, GSMUA_AchrUn_randomG01810_001, GSMUA_Achr9G13190_001, GSMUA_Achr9G22640_001, GSMUA_Achr1G26762_001, GSMUA_Achr2G12440_001, GSMUA_Achr1G18600_001,
GSMUA_Achr7G09460_001, GSMUA_Achr6G10340_001, GSMUA_Achr3G15040_001, GSMUA_Achr1G17370_001, GSMUA_Achr7G10120_001, GSMUA_Achr2G21730_001, GSMUA_Achr8G01230_001, GSMUA_Achr4G32730_001, GSMUA_Achr11G01060_001, GSMUA_AchrUn_randomG25270_001, GSMUA_AchrUn_randomG10570_001, GSMUA_Achr5G22620_001, GSMUA_Achr10G01360_001, GSMUA_Achr5G10360_001, GSMUA_Achr6G35240_001, GSMUA_Achr5G16890_001, GSMUA_Achr3G02320_001, GSMUA_Achr9G10290_001, GSMUA_Achr1G12710_001, GSMUA_Achr11G12680_001, GSMUA_Achr4G29240_001, GSMUA_Achr11G08850_001, GSMUA_Achr11G08960_001, GSMUA_Achr11G24430_001, GSMUA_AchrUn_randomG01420_001,
GSMUA_Achr8G25690_001, GSMUA_Achr2G19220_001, GSMUA_Achr5G01760_001, GSMUA_Achr4G09720_001, GSMUA_Achr2G17240_001, GSMUA_Achr7G11270_001, GSMUA_Achr11G09530_001, GSMUA_Achr1G11730_001, GSMUA_Achr1G00330_001, GSMUA_Achr9G18640_001, GSMUA_Achr10G31030_001, GSMUA_Achr11G23090_001, GSMUA_Achr9G10020_001, GSMUA_Achr11G00850_001, GSMUA_Achr9G22650_001, GSMUA_Achr10G18350_001, GSMUA_Achr8G18560_001, GSMUA_Achr4G04040_001, GSMUA_Achr2G10130_001, GSMUA_Achr7G04010_001, GSMUA_Achr9G01850_001, GSMUA_Achr11G09540_001, GSMUA_Achr1G05640_001, GSMUA_Achr7G19940_001, GSMUA_Achr10G26400_001,
GSMUA_Achr3G17970_001, GSMUA_Achr7G25620_001, GSMUA_Achr8G23850_001, GSMUA_Achr2G20190_001, GSMUA_Achr11G04610_001, GSMUA_Achr8G06893_001, GSMUA_Achr3G06920_001, GSMUA_Achr6G18110_001, GSMUA_Achr8G01990_001, GSMUA_Achr8G04830_001, GSMUA_Achr7G13250_001, GSMUA_Achr4G31750_001, GSMUA_AchrUn_randomG07560_001, GSMUA_Achr8G08012_001, GSMUA_Achr1G11750_001, GSMUA_Achr9G26450_001, GSMUA_Achr10G03302_001, GSMUA_Achr11G03010_001, GSMUA_Achr7G11220_001, GSMUA_Achr10G03960_001, GSMUA_Achr6G26380_001, GSMUA_Achr7G15600_001, GSMUA_Achr7G01640_001, GSMUA_Achr9G06520_001, GSMUA_Achr11G11110_001,
GSMUA_Achr5G23180_001, GSMUA_Achr1G12970_001, GSMUA_Achr4G11410_001, GSMUA_Achr7G22830_001, GSMUA_Achr4G29200_001, GSMUA_Achr3G31900_001, GSMUA_Achr11G08530_001, GSMUA_Achr7G02500_001, GSMUA_Achr2G08040_001, GSMUA_AchrUn_randomG25580_001, GSMUA_Achr1G27400_001, GSMUA_Achr5G06420_001, GSMUA_Achr8G05580_001, GSMUA_Achr2G00610_001, GSMUA_Achr9G28530_001, GSMUA_AchrUn_randomG06650_001, GSMUA_Achr11G13560_001, GSMUA_AchrUn_randomG18520_001, GSMUA_Achr1G11573_001, GSMUA_Achr7G05380_001, GSMUA_Achr11G26530_001, GSMUA_AchrUn_randomG13660_001, GSMUA_AchrUn_randomG18620_001, GSMUA_Achr10G03120_001, GSMUA_Achr9G16120_001,
GSMUA_Achr2G17700_001, GSMUA_Achr5G23910_001, GSMUA_Achr7G01430_001, GSMUA_Achr9G06120_001, GSMUA_Achr4G14840_001, GSMUA_Achr9G26270_001, GSMUA_Achr5G00560_001, GSMUA_AchrUn_randomG17560_001, GSMUA_Achr10G20440_001, GSMUA_Achr3G24960_001, GSMUA_Achr2G15010_001, GSMUA_Achr8G28650_001, GSMUA_Achr6G18450_001, GSMUA_Achr3G02400_001, GSMUA_Achr6G05030_001, GSMUA_Achr8G07590_001, GSMUA_Achr6G14660_001, GSMUA_Achr5G20150_001, GSMUA_AchrUn_randomG25530_001, GSMUA_Achr9G25940_001, GSMUA_Achr1G05190_001, GSMUA_Achr8G06892_001, GSMUA_Achr1G01600_001, GSMUA_Achr3G27170_001, GSMUA_Achr10G19740_001,
GSMUA_Achr1G19702_001, GSMUA_Achr4G16480_001, GSMUA_Achr7G16140_001, GSMUA_Achr1G24580_001, GSMUA_Achr9G10460_001, GSMUA_Achr3G17630_001, GSMUA_Achr11G07830_001, GSMUA_Achr1G10850_001, GSMUA_Achr4G19570_001, GSMUA_AchrUn_randomG27710_001, GSMUA_Achr5G10350_001, GSMUA_Achr6G19270_001, GSMUA_Achr8G32650_001, GSMUA_Achr1G01050_001, GSMUA_Achr3G25760_001, GSMUA_Achr4G14650_001, GSMUA_Achr5G09620_001, GSMUA_Achr9G19990_001, GSMUA_Achr7G25960_001, GSMUA_Achr9G26880_001, GSMUA_AchrUn_randomG14630_001, GSMUA_Achr6G16100_001, GSMUA_Achr7G04600_001, GSMUA_Achr1G06410_001, GSMUA_Achr5G26680_001,
GSMUA_Achr3G00390_001, GSMUA_Achr4G17130_001, GSMUA_Achr8G21600_001, GSMUA_Achr5G24460_001, GSMUA_Achr2G11760_001, GSMUA_Achr4G01590_001, GSMUA_AchrUn_randomG20270_001, GSMUA_Achr5G13240_001, GSMUA_Achr10G14270_001, GSMUA_Achr1G07670_001, GSMUA_Achr8G00060_001, GSMUA_Achr7G19050_001, GSMUA_Achr6G13250_001, GSMUA_Achr3G14470_001, GSMUA_Achr2G02520_001, GSMUA_Achr1G18390_001, GSMUA_Achr3G24770_001, GSMUA_Achr4G11710_001, GSMUA_AchrUn_randomG07530_001, GSMUA_Achr8G22410_001, GSMUA_Achr3G23370_001, GSMUA_Achr7G20590_001

Regulon: GSMUA_Achr6G08090_001 targets
